Quorum sensing - Aquirhabdus parva
KEGG pathway mbah02024
Organism: Aquirhabdus parva (Prokaryotes > Bacteria > other Gammaproteobacteria > Aquirhabdus)
Genes are placed on KEGG's reference pathway by orthology. The organism may not use every step.
Class: Cellular Processes > Cellular community - prokaryotes

Quorum sensing (QS) is a regulatory system that allows bacteria to share information about cell density and adjust gene expression accordingly. All QS bacteria produce and release chemical signal molecules called autoinducers (AIs) that increase in concentration as a function of cell density. The most commonly studied AIs belong to one of the following three categories: acylated homoserine lactones, also referred to as AI-1, used by Gram-negative bacteria; peptide signals, used by Gram-positive bacteria; and AI-2, used by both Gram-negative and Gram-positive bacteria. QS can be divided into at least 4 steps: production of AIs by the bacterial cell; release of AIs, either actively or passively, into the surrounding environment; recognition of AIs by specific receptors; and leading to changes in gene regulation once they exceed a threshold concentration. The processes controlled by QS include virulence, competence, conjugation, antibiotic production, motility, sporulation, and biofilm formation.

Interactions and regulation (reference wiring, genes placed by orthology)
* Key: -> activation, -| inhibition, => induced expression, =| repressed expression, --- binding, -+- dissociation, ..> indirect effect, -/- lost interaction, ... state change.
* HYN46_15350 [crp]/HYN46_03960 [crp] => HYN46_16245 [zur]

Genes
* HYN46_05815: RNA chaperone Hfq [K03666]
* trpE (HYN46_11300): anthranilate synthase component I [K01657; EC 4.1.3.27]
* HYN46_05690: aminodeoxychorismate/anthranilate synthase component II [K01658; EC 4.1.3.27]
* HYN46_06060: 3-deoxy-7-phosphoheptulonate synthase [K01626; EC 2.5.1.54]
* HYN46_16780: PhzF family phenazine biosynthesis protein [K06998; EC 5.3.3.17]
* HYN46_03890: two-component system response regulator KdpE [K07667]
* HYN46_04805: ABC transporter permease [K01999]
* HYN46_03080: branched-chain amino acid ABC transporter substrate-binding protein [K01999]
* HYN46_03370: branched-chain amino acid ABC transporter substrate-binding protein [K01999]
* HYN46_04815: branched-chain amino acid ABC transporter permease [K01997]
* HYN46_15935: branched-chain amino acid ABC transporter permease [K01997]
* HYN46_04810: branched-chain amino acid ABC transporter permease [K01998]
* HYN46_15930: ABC transporter ATP-binding protein [K01998]
* HYN46_04820: ABC transporter ATP-binding protein [K01995]
* HYN46_15925: ABC transporter ATP-binding protein [K01995]
* HYN46_04800: ABC transporter ATP-binding protein [K01996]
* HYN46_15920: ABC transporter ATP-binding protein [K01996]
* HYN46_15095: M4 family peptidase [K20273]
* HYN46_04195: M4 family peptidase [K20273]
* HYN46_06555: hypothetical protein [K01897; EC 6.2.1.3]
* HYN46_16160: long-chain-fatty-acid--CoA ligase [K01897; EC 6.2.1.3]
* HYN46_02125: AMP-binding acetyl-CoA synthetase [K01897; EC 6.2.1.3]
* HYN46_15350: Crp/Fnr family transcriptional regulator [K10914]
* HYN46_03960: cAMP-activated global transcriptional regulator CRP [K10914]
* HYN46_16245: Fur family transcriptional regulator [K09823]
* ribA (HYN46_12605): GTP cyclohydrolase II [K01497; EC 3.5.4.25]
* ribD (HYN46_02370): bifunctional diaminohydroxyphosphoribosylaminopyrimidine deaminase/5-amino-6-(5-phosphoribosylamino)uracil reductase RibD [K11752; EC 3.5.4.26, 1.1.1.193]
* HYN46_02140: adenosine deaminase [K18139]
* HYN46_01350: RND transporter [K18139]
* HYN46_02765: heme-binding protein [K02035]
* HYN46_02770: ABC transporter permease [K02033]
* HYN46_02775: ABC transporter permease [K02034]
* HYN46_02780: ABC transporter ATP-binding protein [K02031]
* HYN46_09000: protein translocase component YidC [K03217]
* HYN46_16590: membrane protein insertase YidC [K03217]
* HYN46_11265: preprotein translocase subunit SecE [K03073]
* HYN46_16745: preprotein translocase subunit SecG [K03075]
* HYN46_10435: preprotein translocase subunit SecY [K03076]
* yajC (HYN46_11040): preprotein translocase subunit YajC [K03210]
* HYN46_05665: preprotein translocase subunit SecA [K03070; EC 7.4.2.8]
* HYN46_04520: signal recognition particle-docking protein FtsY [K03110]
* HYN46_02550: protein-export chaperone SecB [K03071]
* HYN46_10050: signal recognition particle protein [K03106; EC 3.6.5.4]
* HYN46_00480: phospholipase C, phosphocholine-specific [K01114; EC 3.1.4.3]
* HYN46_13255: phospholipase C, phosphocholine-specific [K01114; EC 3.1.4.3]
* HYN46_13840: phospholipase C, phosphocholine-specific [K01114; EC 3.1.4.3]
* HYN46_12795: phospholipase C, phosphocholine-specific [K01114; EC 3.1.4.3]
* HYN46_03445: phospholipase [K01114; EC 3.1.4.3]
